Ethanolamine degradation in Halomonas binhaiensis

Class: Amine and polyamine degradation. Proteins placed by automatic annotation (unreviewed entries).

Member: ethanolamine ammonia-lyase (EC 4.3.1.7). Genes: eutC (E4T21_18130, A0A5C1NHT6), eutB (E4T21_18125, A0A5C1NKP1)
  ethanolamine = acetaldehyde + NH4(+) [RHEA:15313]
